Hopanoid biosynthesis in Pandoraea thiooxydans

Class: Secondary metabolite biosynthesis. Proteins placed by automatic annotation (unreviewed entries).

Other members. Genes: ABW99_02790 (A0A0G3EWC8)
